Gluconeogenesis in Cyanoderma ruficeps

Class: Carbohydrate biosynthesis. Proteins placed by automatic annotation (unreviewed entries).

Member: phosphoenolpyruvate carboxykinase (GTP) (EC 4.1.1.32). Genes: ENSCRFG00000007659.1 (A0A8C3QRL0)
  oxaloacetate + GTP = phosphoenolpyruvate + GDP + CO2 [RHEA:10388]
  L-seryl-[protein] + GTP = O-phospho-L-seryl-[protein] + GDP + H(+) [RHEA:64020]
Member: fructose-bisphosphatase (EC 3.1.3.11). Genes: ENSCRFG00000008894.1 (A0A8C3QUX5), ENSCRFG00000008890.1 (A0A8C3QVN4)
  beta-D-fructose 1,6-bisphosphate + H2O = beta-D-fructose 6-phosphate + phosphate [RHEA:11064]
Member: glucose-6-phosphatase (EC 3.1.3.9). Genes: ENSCRFG00000011045.1 (A0A8C3XE71)
  D-glucose 6-phosphate + H2O = D-glucose + phosphate [RHEA:16689]
Member: triose-phosphate isomerase (EC 5.3.1.1); methylglyoxal synthase (EC 4.2.3.3). Genes: ENSCRFG00000001010.1 (A0A8C3NR66)
  D-glyceraldehyde 3-phosphate = dihydroxyacetone phosphate [RHEA:18585]
  dihydroxyacetone phosphate = methylglyoxal + phosphate [RHEA:17937]
Other members. Genes: ENSCRFG00000015397.1 (A0A8C3RIP2)
